Phenylalanine, tyrosine and tryptophan biosynthesis - Gordonia otitidis
KEGG pathway goi00400
Organism: Gordonia otitidis (Prokaryotes > Bacteria > Actinomycetota > Gordonia)
Derived from the reference map by orthology, which does not show that the pathway is active here.
Class: Metabolism > Amino acid metabolism

[Shikimate pathway, phosphoenolpyruvate + erythrose-4P => chorismate (module M00022, complete in this genome)]
1) Phosphoenolpyruvate + D-Erythrose 4-phosphate => 2-Dehydro-3-deoxy-D-arabino-heptonate 7-phosphate. Phosphoenolpyruvate + D-Erythrose 4-phosphate + H2O <=> 2-Dehydro-3-deoxy-D-arabino-heptonate 7-phosphate + Orthophosphate (R01826, EC 2.5.1.54). Catalysed by 3-deoxy-7-phosphoheptulonate synthase: LK459_02455, LK459_19330.
2) 2-Dehydro-3-deoxy-D-arabino-heptonate 7-phosphate => 3-Dehydroquinate. 2-Dehydro-3-deoxy-D-arabino-heptonate 7-phosphate <=> 3-Dehydroquinate + Orthophosphate (R03083, EC 4.2.3.4). Catalysed by 3-dehydroquinate synthase: aroB (LK459_22235).
3) 3-Dehydroquinate <=> 3-Dehydroshikimate. 3-Dehydroquinate <=> 3-Dehydroshikimate + H2O (R03084, EC 4.2.1.10). Catalysed by 3-dehydroquinate dehydratase II: aroQ (LK459_07740).
4) 3-Dehydroshikimate <=> Shikimate. Shikimate + NADP+ <=> 3-Dehydroshikimate + NADPH + H+ (R02413, EC 1.1.1.25). Catalysed by shikimate dehydrogenase: LK459_20395.
5) Shikimate => Shikimate 3-phosphate. ATP + Shikimate <=> ADP + Shikimate 3-phosphate (R02412, EC 2.7.1.71). Catalysed by shikimate kinase: LK459_22240.
6) Shikimate 3-phosphate <=> 5-O-(1-Carboxyvinyl)-3-phosphoshikimate. Phosphoenolpyruvate + Shikimate 3-phosphate <=> Orthophosphate + 5-O-(1-Carboxyvinyl)-3-phosphoshikimate (R03460, EC 2.5.1.19). Catalysed by 3-phosphoshikimate 1-carboxyvinyltransferase: aroA (LK459_16620).
7) 5-O-(1-Carboxyvinyl)-3-phosphoshikimate => Chorismate. 5-O-(1-Carboxyvinyl)-3-phosphoshikimate <=> Chorismate + Orthophosphate (R01714, EC 4.2.3.5). Catalysed by chorismate synthase: aroC (LK459_22245).

[Tryptophan biosynthesis, chorismate => tryptophan (module M00023, partly present)]
1) Chorismate => Anthranilate. Chorismate + Ammonia <=> Anthranilate + Pyruvate + H2O (R00985, EC 4.1.3.27). Catalysed by anthranilate synthase component I: LK459_19740. Alternatively: Chorismate + L-Glutamine <=> Anthranilate + Pyruvate + L-Glutamate (R00986, EC 4.1.3.27). Catalysed by anthranilate synthase component I: LK459_19740.
2) Anthranilate <=> N-(5-Phospho-D-ribosyl)anthranilate. N-(5-Phospho-D-ribosyl)anthranilate + Diphosphate <=> Anthranilate + 5-Phospho-alpha-D-ribose 1-diphosphate (R01073, EC 2.4.2.18). Catalysed by anthranilate phosphoribosyltransferase: trpD (LK459_19250).
3) N-(5-Phospho-D-ribosyl)anthranilate <=> 1-(2-Carboxyphenylamino)-1-deoxy-D-ribulose 5-phosphate (R03509, EC 5.3.1.24). Catalysed by phosphoribosyl isomerase A: priA (LK459_19715).
4) 1-(2-Carboxyphenylamino)-1-deoxy-D-ribulose 5-phosphate <=> Indoleglycerol phosphate. 1-(2-Carboxyphenylamino)-1-deoxy-D-ribulose 5-phosphate <=> Indoleglycerol phosphate + CO2 + H2O (R03508, EC 4.1.1.48). Catalysed by indole-3-glycerol phosphate synthase: trpC (LK459_19750).
5) Indoleglycerol phosphate <=> L-Tryptophan. L-Serine + Indoleglycerol phosphate <=> L-Tryptophan + D-Glyceraldehyde 3-phosphate + H2O (R02722, EC 4.2.1.20). Catalysed by tryptophan synthase alpha chain: trpA (LK459_19760); tryptophan synthase beta chain: trpB (LK459_19755); tryptophan synthase beta chain: LK459_09635.

[Phenylalanine biosynthesis, chorismate => phenylpyruvate => phenylalanine (module M00024, partly present)]
1) Chorismate <=> Prephenate (R01715, EC 5.4.99.5). Catalysed by chorismate mutase: LK459_03820.
2) Prephenate => Phenylpyruvate. Prephenate <=> Phenylpyruvate + H2O + CO2 (R01373, EC 4.2.1.51). Catalysed by prephenate dehydratase: pheA (LK459_08110).
3) Phenylpyruvate <=> L-Phenylalanine. L-Phenylalanine + 2-Oxoglutarate <=> Phenylpyruvate + L-Glutamate (R00694, EC 2.6.1.9). Catalysed by histidinol-phosphate aminotransferase: hisC (LK459_07315), LK459_12900, cobC (LK459_19005), LK459_19695.

[Tyrosine biosynthesis, chorismate => HPP => tyrosine (module M00025, partly present)]
1) Chorismate <=> Prephenate. Reaction R01715 (LK459_03820), as in step 1 of module M00024.
2) Prephenate <=> 3-(4-Hydroxyphenyl)pyruvate. Prephenate + NAD+ <=> 3-(4-Hydroxyphenyl)pyruvate + CO2 + NADH + H+ (R01728, EC 1.3.1.12). Catalysed by prephenate dehydrogenase: LK459_07285.
3) 3-(4-Hydroxyphenyl)pyruvate <=> L-Tyrosine. L-Tyrosine + 2-Oxoglutarate <=> 3-(4-Hydroxyphenyl)pyruvate + L-Glutamate (R00734, EC 2.6.1.9). Catalysed by histidinol-phosphate aminotransferase: hisC, LK459_12900, cobC, LK459_19695.

[Further reactions]
L-Arogenate => L-Phenylalanine. L-Arogenate <=> L-Phenylalanine + H2O + CO2 (R00691, EC 4.2.1.51). Catalysed by prephenate dehydratase: pheA.
3-Dehydroshikimate => 3,4-Dihydroxybenzoate. 3-Dehydroshikimate <=> 3,4-Dihydroxybenzoate + H2O (R01627, EC 4.2.1.118). Catalysed by 3-dehydroshikimate dehydratase: LK459_22210.
Shikimate <=> 3-Dehydroshikimate. Shikimate + NAD+ <=> 3-Dehydroshikimate + NADH + H+ (R06847, EC 1.1.1.24). Catalysed by quinate/shikimate dehydrogenase (NAD+): LK459_22220.
Indoleglycerol phosphate <=> Indole. Indoleglycerol phosphate <=> Indole + D-Glyceraldehyde 3-phosphate (R02340, EC 4.2.1.20). Catalysed by tryptophan synthase alpha chain: trpA; tryptophan synthase beta chain: trpB; tryptophan synthase beta chain: LK459_09635.
Indole => L-Tryptophan. L-Serine + Indole <=> L-Tryptophan + H2O (R00674, EC 4.2.1.20). Catalysed by tryptophan synthase alpha chain: trpA; tryptophan synthase beta chain: trpB; tryptophan synthase beta chain: LK459_09635.
Quinate <=> 3-Dehydroquinate. Quinate + NAD+ <=> 3-Dehydroquinate + NADH + H+ (R01872, EC 1.1.1.24). Catalysed by quinate/shikimate dehydrogenase (NAD+): LK459_22220.
6-Deoxy-5-ketofructose 1-phosphate + L-Aspartate 4-semialdehyde => 2-Amino-3,7-dideoxy-D-threo-hept-6-ulosonic acid. L-Aspartate 4-semialdehyde + 6-Deoxy-5-ketofructose 1-phosphate <=> 2-Amino-3,7-dideoxy-D-threo-hept-6-ulosonic acid + Hydroxypyruvaldehyde phosphate (R08568, EC 2.2.1.10). Catalysed by fructose-bisphosphate aldolase / 2-amino-3,7-dideoxy-D-threo-hept-6-ulosonate synthase: LK459_04835.

[Compounds on the reference map, across all species]
Phosphoenolpyruvate; L-Tryptophan; L-Phenylalanine; L-Tyrosine; Anthranilate; 5-Phospho-alpha-D-ribose 1-diphosphate; Phenylpyruvate; 3,4-Dihydroxybenzoate; Chorismate; Prephenate; D-Erythrose 4-phosphate; Quinate; D-Fructose 1,6-bisphosphate; L-Aspartate 4-semialdehyde; Indole; Shikimate; 3-Hydroxybenzoate; L-Arogenate; 3-Dehydroquinate; D-Fructose 1-phosphate; 3-(4-Hydroxyphenyl)pyruvate; 5-O-(1-Carboxyvinyl)-3-phosphoshikimate; 1-(2-Carboxyphenylamino)-1-deoxy-D-ribulose 5-phosphate; 3-Dehydroshikimate; Shikimate 3-phosphate; Indoleglycerol phosphate; N-(5-Phospho-D-ribosyl)anthranilate; 2-Dehydro-3-deoxy-D-arabino-heptonate 7-phosphate; 6-Deoxy-5-ketofructose 1-phosphate; 2-Amino-3,7-dideoxy-D-threo-hept-6-ulosonic acid; L-Homophenylalanine; 2-Oxo-4-phenylbutyric acid; 2-Benzylmalic acid; 3-Benzylmalic acid; (4R,5R)-4,5-Dihydroxycyclohexa-1(6),2-diene-1-carboxylate

[Modules complete in this genome]
Shikimate pathway, phosphoenolpyruvate + erythrose-4P => chorismate (M00022)

[Related pathways]
Glycolysis / Gluconeogenesis; Pentose phosphate pathway; Ubiquinone and other terpenoid-quinone biosynthesis; Tyrosine metabolism; Phenylalanine metabolism; Benzoate degradation; Tryptophan metabolism; Carbon fixation by Calvin cycle; Folate biosynthesis; Biosynthesis of siderophore group nonribosomal peptides; Biosynthesis of enediyne antibiotics
